Lysine metabolism in Bacteroides stercoris ERR2230094
Subsystem of AGORA2 Bacteroides stercoris ERR2230094, a genome-scale metabolic model of Bacteroides stercoris ERR2230094, version 2.01. It holds 3 reactions and 2 genes.

reaction | equation | compartment | EC | gene rule | PMID
DAPDC: diaminopimelate decarboxylase | meso-2,6-Diaminoheptanedioate + H+ → CO2 + L-lysine | cytosol | 4.1.1.20 | ERR2230094.contigs.RAST.CDS.202 | -
LYSAM: Lysine 2,3-aminomutase (EC 5.4.3.2) | L-lysine ⇌ (3S)-3,6-Diaminohexanoate | cytosol | 5.4.3.2 | ERR2230094.contigs.RAST.CDS.355 | -
L2A6ODs: L-2-Amino-6-oxopimelate conversion to 2,3,4,5-Tetrahydrodipicolinate (spontaneous) | L-2-Amino-6-oxopimelate → H2O + H+ + 2,3,4,5-Tetrahydrodipicolinate | cytosol | - | - | -